# Coenzyme metabolism > molybdenum cofactor biosynthesis > molybdenum ion insertion > bifunctional molybdopterin adenylyltransferase and molybdenumtransferase (CNX1)

Organism: Davidia involucrata
Source: MapMan bin assignment (PLAZA 5.0)

Genes assigned to this bin (1):
- Dinv32128

Identifier: 7.1.3.1
Parent bin: Coenzyme metabolism > molybdenum cofactor biosynthesis > molybdenum ion insertion
